Pathway: Lysine biosynthesis - Candidatus Nitrosymbiomonas proteolyticus
KEGG pathway npy00300
Organism: Candidatus Nitrosymbiomonas proteolyticus (Prokaryotes > Bacteria > Armatimonadota > Nitrosymbiomonas)
Projected from a reference pathway through KEGG orthologs, so not all of it need apply to this organism.
Class: Metabolism > Amino acid metabolism

## Lysine biosynthesis, DAP aminotransferase pathway, aspartate => lysine (module M00527, complete in this genome)
(1) L-Aspartate => 4-Phospho-L-aspartate. ATP + L-Aspartate <=> ADP + 4-Phospho-L-aspartate (R00480, EC 2.7.2.4). Catalysed by aspartate kinase: NPRO_11400.
(2) 4-Phospho-L-aspartate => L-Aspartate 4-semialdehyde. L-Aspartate 4-semialdehyde + Orthophosphate + NADP+ <=> 4-Phospho-L-aspartate + NADPH + H+ (R02291, EC 1.2.1.11). Catalysed by aspartate-semialdehyde dehydrogenase: NPRO_18730.
(3) L-Aspartate 4-semialdehyde => (2S,4S)-4-Hydroxy-2,3,4,5-tetrahydrodipicolinate. L-Aspartate 4-semialdehyde + Pyruvate <=> (2S,4S)-4-Hydroxy-2,3,4,5-tetrahydrodipicolinate + H2O (R10147, EC 4.3.3.7). Catalysed by 4-hydroxy-tetrahydrodipicolinate synthase: NPRO_03680, NPRO_19130.
(4) (2S,4S)-4-Hydroxy-2,3,4,5-tetrahydrodipicolinate => 2,3,4,5-Tetrahydrodipicolinate. 2,3,4,5-Tetrahydrodipicolinate + NAD+ + H2O <=> (2S,4S)-4-Hydroxy-2,3,4,5-tetrahydrodipicolinate + NADH + H+ (R04198, EC 1.17.1.8). Catalysed by 4-hydroxy-tetrahydrodipicolinate reductase: NPRO_06730. Alternatively: 2,3,4,5-Tetrahydrodipicolinate + NADP+ + H2O <=> (2S,4S)-4-Hydroxy-2,3,4,5-tetrahydrodipicolinate + NADPH + H+ (R04199, EC 1.17.1.8). Catalysed by 4-hydroxy-tetrahydrodipicolinate reductase: NPRO_06730.
(5) 2,3,4,5-Tetrahydrodipicolinate <=> LL-2,6-Diaminoheptanedioate. LL-2,6-Diaminoheptanedioate + 2-Oxoglutarate <=> 2,3,4,5-Tetrahydrodipicolinate + L-Glutamate + H2O (R07613, EC 2.6.1.83). Catalysed by LL-diaminopimelate aminotransferase: NPRO_17210.
(6) LL-2,6-Diaminoheptanedioate <=> meso-2,6-Diaminoheptanedioate (R02735, EC 5.1.1.7). Catalysed by diaminopimelate epimerase: NPRO_15130.
(7) meso-2,6-Diaminoheptanedioate => L-Lysine. meso-2,6-Diaminoheptanedioate <=> L-Lysine + CO2 (R00451, EC 4.1.1.20). Catalysed by diaminopimelate decarboxylase: NPRO_00400.

## Lysine biosynthesis, succinyl-DAP pathway, aspartate => lysine (module M00016, partly present)
(1) L-Aspartate => 4-Phospho-L-aspartate. Reaction R00480 (NPRO_11400), as in step 1 of module M00527.
(2) 4-Phospho-L-aspartate => L-Aspartate 4-semialdehyde. Reaction R02291 (NPRO_18730), as in step 2 of module M00527.
(3) L-Aspartate 4-semialdehyde => (2S,4S)-4-Hydroxy-2,3,4,5-tetrahydrodipicolinate. Reaction R10147 (NPRO_03680, NPRO_19130), as in step 3 of module M00527.
(4) (2S,4S)-4-Hydroxy-2,3,4,5-tetrahydrodipicolinate => 2,3,4,5-Tetrahydrodipicolinate. Reaction R04198 (NPRO_06730), as in step 4 of module M00527. Alternatively: Reaction R04199 (NPRO_06730), as in step 4 of module M00527.
(5) 2,3,4,5-Tetrahydrodipicolinate => N-Succinyl-2-L-amino-6-oxoheptanedioate. Reaction R04365. No gene is listed for this step.
(6) N-Succinyl-2-L-amino-6-oxoheptanedioate <=> N-Succinyl-LL-2,6-diaminoheptanedioate. N-Succinyl-LL-2,6-diaminoheptanedioate + 2-Oxoglutarate <=> N-Succinyl-2-L-amino-6-oxoheptanedioate + L-Glutamate (R04475, EC 2.6.1.17). Catalysed by acetylornithine/N-succinyldiaminopimelate aminotransferase: NPRO_05630.
(7) N-Succinyl-LL-2,6-diaminoheptanedioate => LL-2,6-Diaminoheptanedioate. N-Succinyl-LL-2,6-diaminoheptanedioate + H2O <=> Succinate + LL-2,6-Diaminoheptanedioate (R02734, EC 3.5.1.18). Catalysed by succinyl-diaminopimelate desuccinylase: NPRO_23900.
(8) LL-2,6-Diaminoheptanedioate <=> meso-2,6-Diaminoheptanedioate. Reaction R02735 (NPRO_15130), as in step 6 of module M00527.
(9) meso-2,6-Diaminoheptanedioate => L-Lysine. Reaction R00451 (NPRO_00400), as in step 7 of module M00527.

## Further reactions
  meso-2,6-Diaminoheptanedioate => UDP-N-acetylmuramoyl-L-alanyl-gamma-D-glutamyl-meso-2,6-diaminopimelate. ATP + UDP-N-acetylmuramoyl-L-alanyl-D-glutamate + meso-2,6-Diaminoheptanedioate <=> ADP + Orthophosphate + UDP-N-acetylmuramoyl-L-alanyl-gamma-D-glutamyl-meso-2,6-diaminopimelate (R02788, EC 6.3.2.13). Catalysed by UDP-N-acetylmuramoyl-L-alanyl-D-glutamate--2,6-diaminopimelate ligase: NPRO_23020.
  UDP-N-acetylmuramoyl-L-alanyl-gamma-D-glutamyl-meso-2,6-diaminopimelate => UDP-N-acetylmuramoyl-L-alanyl-D-glutamyl-6-carboxy-L-lysyl-D-alanyl-D-alanine. ATP + UDP-N-acetylmuramoyl-L-alanyl-gamma-D-glutamyl-meso-2,6-diaminopimelate + D-Alanyl-D-alanine <=> ADP + Orthophosphate + UDP-N-acetylmuramoyl-L-alanyl-D-glutamyl-6-carboxy-L-lysyl-D-alanyl-D-alanine (R04617, EC 6.3.2.10). Catalysed by UDP-N-acetylmuramoyl-tripeptide--D-alanyl-D-alanine ligase: NPRO_23010.
  L-Homoserine <=> L-Aspartate 4-semialdehyde. L-Homoserine + NAD+ <=> L-Aspartate 4-semialdehyde + NADH + H+ (R01773, EC 1.1.1.3). Catalysed by homoserine dehydrogenase: NPRO_00500.
  L-Homoserine <=> L-Aspartate 4-semialdehyde. L-Homoserine + NADP+ <=> L-Aspartate 4-semialdehyde + NADPH + H+ (R01775, EC 1.1.1.3). Catalysed by homoserine dehydrogenase: NPRO_00500.

## Modules complete in this genome
  Lysine biosynthesis, DAP aminotransferase pathway, aspartate => lysine (M00527)
